One subsystem of AGORA2 Haemophilus parahaemolyticus HK385, a genome-scale metabolic model of Haemophilus parahaemolyticus HK385, version 2.01: 14 reactions and 18 genes.
Reactions are grouped by the subsystem they have in other AGORA2 strains.

1. 5-deoxyadenosine nuclosidase
   5-Deoxyadenosine + Water -> 5-deoxyribose + Adenine  (cytoplasm)

2. acetylglutamate kinase, EC 2.7.2.8
   N-acetyl-L-glutamate(2-) + ATP -> N-acetyl-L-gamma-glutamyl phosphate(3-) + ADP  (cytoplasm)
   Genes: HMPREF1050_RS02860

3. acetylornithine transaminase, EC 2.6.1.11
   N(2)-acetyl-L-ornithine + 2-Oxoglutarate <-> 2-acetamido-5-oxopentanoate + L-glutamate  (cytoplasm)
   Genes: HMPREF1050_RS02865

4. glutamate 5-kinase, EC 2.7.2.11
   ATP + L-glutamate -> ADP + L-Glutamate 5-phosphate  (cytoplasm)
   Genes: HMPREF1050_RS04345

5. Glutamate-5-semialdehyde dehydrogenase, reversible, EC 1.2.1.41
   L-Glutamate 5-phosphate + proton + Nicotinamide adenine dinucleotide phosphate - reduced <-> L-Glutamate 5-semialdehyde + Nicotinamide adenine dinucleotide phosphate + hydrogenphosphate  (cytoplasm)
   Genes: HMPREF1050_RS07215

6. Carbamate kinase, EC 2.7.2.2
   ATP + Carbon dioxide + Ammonium <-> ADP + Carbamoyl phosphate + 2 proton  (cytoplasm)
   Genes: HMPREF1050_RS00295

7. L-Erythro-4-Hydroxyglutamate:2-Oxoglutarate Aminotransferase, EC 2.6.1.1
   2-Oxoglutarate + erythro-4-hydroxy-L-glutamate(1-) -> 4-hydroxy-2-oxoglutarate(2-) + L-glutamate  (cytoplasm)
   Genes: HMPREF1050_RS06710 or HMPREF1050_RS01325

8. 2-dehydro-3-deoxy-phosphogluconate aldolase, EC 4.1.2.14
   4-hydroxy-2-oxoglutarate(2-) <-> glyoxylate + Pyruvate  (cytoplasm)
   Genes: HMPREF1050_RS09640 and HMPREF1050_RS09640

9. methylthioadenosine nucleosidase, EC 3.2.2.16
   5-Methylthioadenosine + Water -> 5-Methylthio-D-ribose + Adenine  (cytoplasm)
   Genes: HMPREF1050_RS03885 and HMPREF1050_RS03885

10. L-ProlineNADP+ 5-oxidoreductase, EC 1.5.1.2
   Nicotinamide adenine dinucleotide phosphate + L-proline <-> 1-Pyrroline-5-carboxylate + 2 proton + Nicotinamide adenine dinucleotide phosphate - reduced  (cytoplasm)
   Genes: HMPREF1050_RS04320

11. L-ProlineNAD+ 5-Oxidoreductase, EC 1.5.1.2, 1.5.99.8
   Nicotinamide adenine dinucleotide + L-proline -> 1-Pyrroline-5-carboxylate + 2 proton + Nicotinamide adenine dinucleotide - reduced  (cytoplasm)
   Genes: HMPREF1050_RS04320

12. urease, EC 3.5.1.5
   Water + 2 proton + Urea -> Carbon dioxide + 2 Ammonium  (cytoplasm)
   Genes: (HMPREF1050_RS05800 and HMPREF1050_RS05805 and HMPREF1050_RS05810) or (HMPREF1050_RS05200 and HMPREF1050_RS05830 and HMPREF1050_RS05820 and HMPREF1050_RS05825)

13. Glutathionylspermidine amidase, EC 3.5.1.78
   Glutathionylspermidine + Water -> Reduced glutathione + Spermidine  (cytoplasm)
   Genes: HMPREF1050_RS03505

14. Glutathionylspermidine synthetase, EC 6.3.1.8
   ATP + Reduced glutathione + Spermidine -> ADP + Glutathionylspermidine + proton + hydrogenphosphate  (cytoplasm)
   Genes: HMPREF1050_RS03505

Genes: HMPREF1050_RS02860, HMPREF1050_RS02865, HMPREF1050_RS00295, HMPREF1050_RS09640, HMPREF1050_RS06710, HMPREF1050_RS01325, HMPREF1050_RS07215, HMPREF1050_RS04345, HMPREF1050_RS03505, HMPREF1050_RS03885, HMPREF1050_RS04320, HMPREF1050_RS05800, HMPREF1050_RS05805, HMPREF1050_RS05810, HMPREF1050_RS05200, HMPREF1050_RS05830, HMPREF1050_RS05820, HMPREF1050_RS05825

Subsystem: Arginine and proline metabolism